Organism: Cecembia calidifontis. Proteins placed by automatic annotation (unreviewed entries).

Member: beta-ketoacyl-[acyl-carrier-protein] synthase III (EC 2.3.1.180). Genes: fabH (BC751_1926, A0A4Q7P8D7), fabH (BC751_2469, A0A4Q7P9L9)
  malonyl-[ACP] + acetyl-CoA + H(+) = 3-oxobutanoyl-[ACP] + CO2 + CoA [RHEA:12080]
Member: 3-oxoacyl-[acyl-carrier-protein] reductase (EC 1.1.1.100). Genes: BC751_4004 (A0A4Q7PE16)
  a (3R)-hydroxyacyl-[ACP] + NADP(+) = a 3-oxoacyl-[ACP] + NADPH + H(+) [RHEA:17397]
Member: beta-ketoacyl-[acyl-carrier-protein] synthase I (EC 2.3.1.41); beta-ketoacyl-[acyl-carrier-protein] synthase II (EC 2.3.1.179). Genes: BC751_2618 (A0A4Q7PA13)
  a fatty acyl-[ACP] + malonyl-[ACP] + H(+) = a 3-oxoacyl-[ACP] + holo-[ACP] + CO2 [RHEA:22836]
  (9Z)-hexadecenoyl-[ACP] + malonyl-[ACP] + H(+) = 3-oxo-(11Z)-octadecenoyl-[ACP] + holo-[ACP] + CO2 [RHEA:55040]
Other members. Genes: BC751_2467 (A0A4Q7PDI2), acpP (BC751_2619, A0A4Q7PDX2)

Pathway: fatty acid biosynthesis (lipid metabolism) in Cecembia calidifontis.
